Selenocysteinyl-tRNA(Sec) biosynthesis in Corynebacterium variabile

Class: Aminoacyl-tRNA biosynthesis. Proteins placed by automatic annotation (unreviewed entries).

Sub-pathway: L-seryl-tRNA(Sec) from L-serine and tRNA(Sec)
Step 1 of 1: serine--tRNA ligase (EC 6.1.1.11). Genes: serS (CVAR292_02843, A0A0X8XV92)
  tRNA(Ser) + L-serine + ATP = L-seryl-tRNA(Ser) + AMP + diphosphate + H(+) [RHEA:12292]
  tRNA(Sec) + L-serine + ATP = L-seryl-tRNA(Sec) + AMP + diphosphate + H(+) [RHEA:42580]
